Chondroitin / heparan sulfate biosynthesis in Oncorhynchus tshawytscha
Subsystem of 74940 (GEMsforTrophicLevels), a genome-scale metabolic model of Oncorhynchus tshawytscha. It holds 45 reactions and 93 genes.

1. HMR_7200, EC 2.4.2.26
   [protein]-L-serine + UDP-xylose → H+ + UDP + Xyl-L-Ser-[protein]  (endoplasmic reticulum)
   Genes: ENSOTSG00005019657 or ENSOTSG00005038225 or ENSOTSG00005038270 or LOC112235030 or ENSOTSG00005038335 or ENSOTSG00005046714

2. HMR_7202, EC 2.4.1.133
   UDP-galactose + Xyl-L-Ser-[protein] → Gal-Xyl-L-Ser-[protein] + H+ + UDP  (Golgi apparatus)
   Genes: ENSOTSG00005001359 or b4galt7

3. HMR_7203, EC 2.4.1.134
   Gal-Xyl-L-Ser-[protein] + UDP-galactose → Gal2-Xyl-L-Ser-[protein] + H+ + UDP  (Golgi apparatus)
   Genes: ENSOTSG00005005020 or ENSOTSG00005029734

4. HMR_7205, EC 2.4.1.135
   Gal2-Xyl-L-Ser-[protein] + UDP-glucuronate → 3-beta-D-glucuronosyl-3-beta-D-galactosyl-4-beta-D-galactosyl-O-beta-D-xylosylprotein + H+ + UDP  (Golgi apparatus)
   Genes: LOC112265621 or ENSOTSG00005012703 or LOC112254453 or ENSOTSG00005025024 or LOC112253039 or LOC112228427 or LOC112267195 or LOC112258011

5. HMR_7206, EC 2.4.1.174
   3-beta-D-glucuronosyl-3-beta-D-galactosyl-4-beta-D-galactosyl-O-beta-D-xylosylprotein + UDP-N-acetyl-D-galactosamine → chondroitin sulfate precursor (GalNAc-GlcA-(Gal)2-Xyl-L-Ser (protein)) + H+ + UDP  (Golgi apparatus)
   Genes: LOC112252622 or LOC112262614 or ENSOTSG00005032937 or LOC112252801 or ENSOTSG00005047516

6. HMR_7491, EC 2.8.2.5, 2.8.2.35
   chondroitin sulfate precursor (GalNAc-GlcA-(Gal)2-Xyl-L-Ser (protein)) + 2 PAPS → chondroitin sulfate A (GalNAc4S-GlcA), B (IdoA2S-GalNAc4S), and E (GalNAc4,6diS-GlcA), precursor 1 + 2 H+ + 2 PAP  (Golgi apparatus)
   Genes: ENSOTSG00005000171 or LOC112216947 or ENSOTSG00005025570 or LOC112216387 or LOC112221639 or LOC112251475 or chst14 or ENSOTSG00005033109 or ENSOTSG00005033840 or ENSOTSG00005040319

7. HMR_7492, EC 2.8.2.17
   chondroitin sulfate A (GalNAc4S-GlcA), B (IdoA2S-GalNAc4S), and E (GalNAc4,6diS-GlcA), precursor 1 + 2 PAPS → chondroitin sulfate E (GalNAc4,6diS-GlcA), precursor 2 + 2 H+ + 2 PAP  (Golgi apparatus)
   Genes: ENSOTSG00005007135

8. HMR_7493, EC 2.4.1.175, 2.4.1.226
   chondroitin sulfate E (GalNAc4,6diS-GlcA), precursor 2 + UDP-glucuronate → chondroitin sulfate E (GalNAc4,6diS-GlcA), precursor 3 + H+ + UDP  (Golgi apparatus)
   Genes: chpf2 or ENSOTSG00005013458 or ENSOTSG00005023693 or LOC112215687 or LOC112219970

9. HMR_7494, EC 2.4.1.226
   chondroitin sulfate E (GalNAc4,6diS-GlcA), precursor 3 + UDP-N-acetylglucosamine → chondroitin sulfate E (GalNAc4,6diS-GlcA), precursor 4 + H+ + UDP  (Golgi apparatus)
   Genes: LOC112252622 or chpf2 or ENSOTSG00005013458 or LOC112262614 or ENSOTSG00005023693 or LOC112215687 or ENSOTSG00005032937 or LOC112219970 or LOC112252801 or ENSOTSG00005047516

10. HMR_7551
   chondroitin sulfate E (GalNAc4,6diS-GlcA), precursor 4 + PAPS → chondroitin sulfate E (GalNAc4,6diS-GlcA), precursor 5a + H+ + PAP  (Golgi apparatus)
   Genes: ENSOTSG00005000171 or LOC112216947 or ENSOTSG00005025570 or LOC112216387 or LOC112221639 or LOC112251475 or chst14 or ENSOTSG00005033109 or ENSOTSG00005033840 or ENSOTSG00005040319

11. HMR_7553, EC 2.8.2.17
   chondroitin sulfate E (GalNAc4,6diS-GlcA), precursor 5a + PAPS → chondroitin sulfate E (GalNAc4,6diS-GlcA) proteoglycan + H+ + PAP  (Golgi apparatus)
   Genes: ENSOTSG00005007135

12. HMR_7552, EC 2.8.2.17, 2.8.2.33
   chondroitin sulfate E (GalNAc4,6diS-GlcA), precursor 4 + PAPS → chondroitin sulfate E (GalNAc4,6diS-GlcA), precursor 5b + H+ + PAP  (Golgi apparatus)
   Genes: ENSOTSG00005007135 or LOC112254813 or LOC112253074 or ENSOTSG00005015840

13. HMR_7554
   chondroitin sulfate E (GalNAc4,6diS-GlcA), precursor 5b + PAPS → chondroitin sulfate E (GalNAc4,6diS-GlcA) proteoglycan + H+ + PAP  (Golgi apparatus)
   Evidence: PMID 10956661

14. HMR_7495, EC 2.4.1.175, 2.4.1.226
   chondroitin sulfate A (GalNAc4S-GlcA), B (IdoA2S-GalNAc4S), and E (GalNAc4,6diS-GlcA), precursor 1 + UDP-glucuronate → chondroitin sulfate A (GalNAc4S-GlcA) and B (IdoA2S-GalNAc4S), precursor 2 + H+ + UDP  (Golgi apparatus)
   Genes: chpf2 or ENSOTSG00005013458 or ENSOTSG00005023693 or LOC112215687 or LOC112219970

15. HMR_7496, EC 2.4.1.226
   chondroitin sulfate A (GalNAc4S-GlcA) and B (IdoA2S-GalNAc4S), precursor 2 + UDP-N-acetylglucosamine → chondroitin sulfate A (GalNAc4S-GlcA) and B (IdoA2S-GalNAc4S), precursor 3 + H+ + UDP  (Golgi apparatus)
   Genes: LOC112252622 or chpf2 or ENSOTSG00005013458 or LOC112262614 or ENSOTSG00005023693 or LOC112215687 or ENSOTSG00005032937 or LOC112219970 or LOC112252801 or ENSOTSG00005047516

16. HMR_7497
   chondroitin sulfate A (GalNAc4S-GlcA) and B (IdoA2S-GalNAc4S), precursor 3 → chondroitin sulfate B (IdoA2S-GalNAc4S), precursor 4  (Golgi apparatus)

17. HMR_7509, EC 2.8.2.5, 2.8.2.35
   chondroitin sulfate B (IdoA2S-GalNAc4S), precursor 4 + PAPS → chondroitin sulfate B (IdoA2S-GalNAc4s), precursor 5 + H+ + PAP  (Golgi apparatus)
   Genes: ENSOTSG00005000171 or LOC112216947 or ENSOTSG00005025570 or LOC112216387 or LOC112221639 or LOC112251475 or chst14 or ENSOTSG00005033109 or ENSOTSG00005033840 or ENSOTSG00005040319

18. HMR_7510, EC 5.1.3.19, 2.8.2.-
   chondroitin sulfate B (IdoA2S-GalNAc4s), precursor 5 + PAPS → chondroitin sulfate B - dermatan sulfate (IdoA2S-GalNAc4S) proteoglycan + H+ + PAP  (Golgi apparatus)
   Genes: LOC112250052 or ENSOTSG00005023957 or ENSOTSG00005028612 or ENSOTSG00005029118 or dse or ENSOTSG00005040528

19. HMR_7498
   chondroitin sulfate A (GalNAc4S-GlcA) and B (IdoA2S-GalNAc4S), precursor 3 + PAPS → chondroitin sulfate A (GalNAc4S-GlcA) proteoglycan + H+ + PAP  (Golgi apparatus)
   Genes: ENSOTSG00005000171 or LOC112216947 or ENSOTSG00005025570 or LOC112216387 or LOC112221639 or LOC112251475 or chst14 or ENSOTSG00005033109 or ENSOTSG00005033840 or ENSOTSG00005040319

20. HMR_7519, EC 2.8.2.17, 2.8.2.33
   chondroitin sulfate precursor (GalNAc-GlcA-(Gal)2-Xyl-L-Ser (protein)) + 2 PAPS → chondroitin sulfate C (GalNAc6S-GlcA) and D (GlcNAc6S-GlcA2S), precursor 1 + 2 H+ + 2 PAP  (Golgi apparatus)
   Genes: ENSOTSG00005007135 or LOC112254813 or LOC112253074 or ENSOTSG00005015840

21. HMR_7490
   chondroitin sulfate C (GalNAc6S-GlcA) and D (GlcNAc6S-GlcA2S), precursor 1 + 2 PAPS → chondroitin sulfate E (GalNAc4,6diS-GlcA), precursor 2 + 2 H+ + 2 PAP  (Golgi apparatus)

22. HMR_7520, EC 2.4.1.175, 2.4.1.226
   chondroitin sulfate C (GalNAc6S-GlcA) and D (GlcNAc6S-GlcA2S), precursor 1 + UDP-glucuronate → chondroitin sulfate C (GalNAc6S-GlcA), precursor 2 + H+ + UDP  (Golgi apparatus)
   Genes: chpf2 or ENSOTSG00005013458 or ENSOTSG00005023693 or LOC112215687 or LOC112219970

23. HMR_7521, EC 2.4.1.226
   chondroitin sulfate C (GalNAc6S-GlcA), precursor 2 + UDP-N-acetylglucosamine → chondroitin sulfate C (GalNAc6S-GlcA), precursor 3 + H+ + UDP  (Golgi apparatus)
   Genes: LOC112252622 or chpf2 or ENSOTSG00005013458 or LOC112262614 or ENSOTSG00005023693 or LOC112215687 or ENSOTSG00005032937 or LOC112219970 or LOC112252801 or ENSOTSG00005047516

24. HMR_7522, EC 2.8.2.17, 2.8.2.33
   chondroitin sulfate C (GalNAc6S-GlcA), precursor 3 + PAPS → chondroitin sulfate C (GalNAc6S-GlcA) proteoglycan + H+ + PAP  (Golgi apparatus)
   Genes: ENSOTSG00005007135 or LOC112254813 or LOC112253074 or ENSOTSG00005015840

25. HMR_7534, EC 2.8.2.-
   chondroitin sulfate C (GalNAc6S-GlcA) and D (GlcNAc6S-GlcA2S), precursor 1 + PAPS → chondroitin sulfate D (GlcNAc6S-GlcA2S) precursor 2 + H+ + PAP  (Golgi apparatus)
   Genes: ENSOTSG00005023957 or ENSOTSG00005028612 or ENSOTSG00005029118 or ENSOTSG00005040528

26. HMR_7535, EC 2.4.1.175, 2.4.1.226
   chondroitin sulfate D (GlcNAc6S-GlcA2S) precursor 2 + UDP-glucuronate → chondroitin sulfate D (GlcNAc6S-GlcA2S), precursor 3 + H+ + UDP  (Golgi apparatus)
   Genes: chpf2 or ENSOTSG00005013458 or ENSOTSG00005023693 or LOC112215687 or LOC112219970

27. HMR_7536, EC 2.4.1.226
   chondroitin sulfate D (GlcNAc6S-GlcA2S), precursor 3 + UDP-N-acetylglucosamine → chondroitin sulfate D (GlcNAc6S-GlcA2S), precursor 4 + H+ + UDP  (Golgi apparatus)
   Genes: LOC112252622 or chpf2 or ENSOTSG00005013458 or LOC112262614 or ENSOTSG00005023693 or LOC112215687 or ENSOTSG00005032937 or LOC112219970 or LOC112252801 or ENSOTSG00005047516

28. HMR_7537, EC 2.8.2.17, 2.8.2.33
   chondroitin sulfate D (GlcNAc6S-GlcA2S), precursor 4 + PAPS → chondroitin sulfate D (GlcNAc6S-GlcA2S), precursor 5 + H+ + PAP  (Golgi apparatus)
   Genes: ENSOTSG00005007135 or LOC112254813 or LOC112253074 or ENSOTSG00005015840

29. HMR_7538, EC 2.8.2.-
   chondroitin sulfate D (GlcNAc6S-GlcA2S), precursor 5 + PAPS → chondroitin sulfate D (GlcNAc6S-GlcA2S) proteoglycan + H+ + PAP  (Golgi apparatus)
   Genes: ENSOTSG00005023957 or ENSOTSG00005028612 or ENSOTSG00005029118 or ENSOTSG00005040528

30. HMR_7207, EC 2.4.1.223
   3-beta-D-glucuronosyl-3-beta-D-galactosyl-4-beta-D-galactosyl-O-beta-D-xylosylprotein + UDP-N-acetylglucosamine → H+ + heparan sulfate, precursor 1 + UDP  (Golgi apparatus)
   Genes: ENSOTSG00005002558 or ENSOTSG00005005874 or ENSOTSG00005029031 or ENSOTSG00005036290

31. HMR_7208, EC 2.4.1.224, 2.4.1.225
   heparan sulfate, precursor 1 + UDP-glucuronate → H+ + heparan sulfate, precursor 2 + UDP  (Golgi apparatus)
   Genes: (LOC112264222 or LOC112247034) and (LOC112264892 or LOC112229932)

32. HMR_7209, EC 2.4.1.223, 2.4.1.224, 2.4.1.225
   heparan sulfate, precursor 2 + UDP-N-acetylglucosamine → H+ + heparan sulfate, precursor 3 + UDP  (Golgi apparatus)
   Genes: ((LOC112264222 or LOC112247034) and (LOC112264892 or LOC112229932)) or ENSOTSG00005002558 or ENSOTSG00005005874 or LOC112264884 or ENSOTSG00005029031 or LOC112229926

33. HMR_7210, EC 2.4.1.224, 2.4.1.225
   heparan sulfate, precursor 3 + UDP-glucuronate → H+ + heparan sulfate, precursor 4 + UDP  (Golgi apparatus)
   Genes: (LOC112264222 or LOC112247034) and (LOC112264892 or LOC112229932)

34. HMR_7211, EC 2.4.1.223, 2.4.1.224, 2.4.1.225
   heparan sulfate, precursor 4 + UDP-N-acetylglucosamine → H+ + heparan sulfate, precursor 5 + UDP  (Golgi apparatus)
   Genes: ((LOC112264222 or LOC112247034) and (LOC112264892 or LOC112229932)) or ENSOTSG00005002558 or ENSOTSG00005005874 or LOC112264884 or ENSOTSG00005029031 or LOC112229926

35. HMR_7212, EC 2.4.1.224, 2.4.1.225
   heparan sulfate, precursor 5 + UDP-glucuronate → H+ + heparan sulfate, precursor 6 + UDP  (Golgi apparatus)
   Genes: (LOC112264222 or LOC112247034) and (LOC112264892 or LOC112229932)

36. HMR_7213, EC 2.4.1.223, 2.4.1.224, 2.4.1.225
   heparan sulfate, precursor 6 + UDP-N-acetylglucosamine → H+ + heparan sulfate, precursor 7 + UDP  (Golgi apparatus)
   Genes: ((LOC112264222 or LOC112247034) and (LOC112264892 or LOC112229932)) or ENSOTSG00005002558 or ENSOTSG00005005874 or LOC112264884 or ENSOTSG00005029031 or LOC112229926

37. HMR_7214, EC 2.4.1.224, 2.4.1.225
   heparan sulfate, precursor 7 + UDP-glucuronate → H+ + heparan sulfate, precursor 8 + UDP  (Golgi apparatus)
   Genes: (LOC112264222 or LOC112247034) and (LOC112264892 or LOC112229932)

38. HMR_7215, EC 2.4.1.223, 2.4.1.224, 2.4.1.225
   heparan sulfate, precursor 8 + UDP-N-acetylglucosamine → H+ + heparan sulfate, precursor 9 + UDP  (Golgi apparatus)
   Genes: ((LOC112264222 or LOC112247034) and (LOC112264892 or LOC112229932)) or ENSOTSG00005002558 or ENSOTSG00005005874 or LOC112264884 or ENSOTSG00005029031 or LOC112229926

39. HMR_7216, EC 2.8.2.8
   4 H2O + heparan sulfate, precursor 9 + 4 PAPS → 4 acetate + 4 H+ + heparan sulfate, precursor 10 + 4 PAP  (Golgi apparatus)
   Genes: LOC112224439 or LOC112231114 or LOC112229031 or ndst2a or LOC112256093 or LOC112254357 or ENSOTSG00005020508 or LOC112258984 or LOC112220765

40. HMR_7217, EC 5.1.3.17
   heparan sulfate, precursor 10 → heparan sulfate, precursor 11  (Golgi apparatus)
   Genes: ENSOTSG00005013464

41. HMR_7218, EC 2.8.2.-
   heparan sulfate, precursor 11 + 2 PAPS → 2 H+ + heparan sulfate, precursor 12 + 2 PAP  (Golgi apparatus)
   Genes: ENSOTSG00005012871 or hs2st1b or ENSOTSG00005039051

42. HMR_7219, EC 2.8.2.-
   heparan sulfate, precursor 12 + 3 PAPS → 3 H+ + heparan sulfate, precursor 13 + 3 PAP  (Golgi apparatus)
   Genes: ENSOTSG00005008805 or LOC112227755 or ENSOTSG00005017044 or LOC112237150 or LOC112266405 or hs6st1b or ENSOTSG00005028478 or LOC112266437 or ENSOTSG00005040619 or ENSOTSG00005040993

43. HMR_7220, EC 2.8.2.23
   heparan sulfate, precursor 13 + PAPS → H+ + heparan sulfate, precursor 14 + PAP  (Golgi apparatus)
   Genes: ENSOTSG00005017239 or ENSOTSG00005029622 or LOC112226050 or LOC112217521 or LOC112246033

44. HMR_7221, EC 2.8.2.23, 2.8.2.29
   heparan sulfate, precursor 14 + PAPS → H+ + heparan sulfate, precursor 15 + PAP  (Golgi apparatus)
   Genes: LOC112223736 or ENSOTSG00005017239 or LOC112226050 or LOC112246019 or LOC112217521 or LOC112225841 or LOC112246033

45. HMR_7222, EC 2.8.2.23, 2.8.2.30
   heparan sulfate, precursor 15 + PAPS → H+ + heparan sulfate proteoglycan + PAP  (Golgi apparatus)
   Genes: LOC112224439 or ENSOTSG00005017239 or ENSOTSG00005020508 or ENSOTSG00005026236 or LOC112258984 or ENSOTSG00005029622 or LOC112226050 or LOC112217521 or LOC112248880 or LOC112252840 or LOC112247611 or LOC112246033